Organism: Streptomyces eurocidicus. Proteins placed by automatic annotation (unreviewed entries).

Sub-pathway: (S)-allantoin from urate
Step 1 of 3: factor independent urate hydroxylase (EC 1.7.3.3). Genes: AF335_18355 (A0A2N8NUT2)
  urate + O2 + H2O = 5-hydroxyisourate + H2O2 [RHEA:21368]

Pathway: urate degradation (purine metabolism) in Streptomyces eurocidicus.
